UDP-alpha-D-glucuronate biosynthesis in Ilyobacter polytropus DSM 2926

Class: Nucleotide-sugar biosynthesis. Proteins placed by automatic annotation (unreviewed entries).

Sub-pathway: UDP-alpha-D-glucuronate from UDP-alpha-D-glucose
Step 1 of 1: UDP-glucose 6-dehydrogenase (EC 1.1.1.22). Genes: Ilyop_0397 (E3HB36), Ilyop_2242 (E3HCU8)
  UDP-alpha-D-glucose + 2 NAD(+) + H2O = UDP-alpha-D-glucuronate + 2 NADH + 3 H(+) [RHEA:23596]
